Secondary metabolism > terpenoids > methylerythritol phosphate (MEP) pathway > 1-deoxy-d-xylulose 5-phosphate import > D-xylulose kinase
Physcomitrium patens, MapMan bin assignment (MapMan store resource 542)

Identifier: 9.1.2.1.1
Parent bin: Secondary metabolism > terpenoids > methylerythritol phosphate (MEP) pathway > 1-deoxy-d-xylulose 5-phosphate import

Genes assigned to this bin (3):
- pp3c13_15890v3.1
- pp3c4_10480v3.1
- pp3c4_10497v3.1
